1891094.4 (emmamglass/ProbioticsAndWomensHealth): Arachidonic acid metabolism
Organism: Pandoraea fibrosis
3 reactions and 4 genes.
The model file names no subsystems; reactions are grouped by the subsystem or pathway that their identifiers have in BiGG, VMH, KEGG or MetaCyc, so a group may be only a fragment of its pathway.
Gene identifiers with a prefix, such as mbd:MEBOL_004511, appear to be sequence matches in KEGG and can belong to other species.

1. (5Z,13E)-(15S)-9alpha,11alpha,15-trihydroxyprosta-5,13- (rxn33373_c), EC 1.1.1.184, 1.1.1.189
   Dinoprostone + NADPH + H+ <-> PGF2a + NADP  (cytosol)
   Genes: mbd:MEBOL_004511

2. Glutathione: 15-HPETE oxidoreductase (rxn04841_c), EC 1.11.1.9
   15(S)-HPETE + 2 GSH -> 15(S)-HETE + H2O + Oxidized glutathione  (cytosol)
   Genes: pfib:PI93_008255 or magq:MGMAQ_1655 or pfib:PI93_022210

3. Glutathione: 5-HPETE oxidoreductase (rxn04840_c), EC 1.11.1.9
   5(S)-HPETE + 2 GSH -> 5-HETE + H2O + Oxidized glutathione  (cytosol)
   Genes: pfib:PI93_008255 or magq:MGMAQ_1655 or pfib:PI93_022210

Genes: mbd:MEBOL_004511, pfib:PI93_008255, magq:MGMAQ_1655, pfib:PI93_022210